Pathway: ABC transporters - Myroides sp. A21
KEGG pathway myr02010
Organism: Myroides sp. A21 (Prokaryotes > Bacteria > Bacteroidota > Myroides)
Projected from a reference pathway through KEGG orthologs, so not all of it need apply to this organism.
Class: Environmental Information Processing > Membrane transport

Interactions and regulation (reference wiring, genes placed by orthology)
* Orthophosphate is linked to the complex of pstB + pstA + pstC + pstS (relation type not given).
* Lipoprotein is linked to the complex of MYRA21_3148 [lolD] + MYRA21_1643 [lolC_E_F]/MYRA21_1905 [lolC_E_F] (relation type not given).
* Lipopolysaccharide is linked to the complex of MYRA21_0398 [lptB] + MYRA21_0299 [lptG] + MYRA21_0158 [lptF] (relation type not given).
* Phospholipid is linked to the complex of MYRA21_0673 [mlaF] + MYRA21_0672 [mlaE] + MYRA21_2576 [mlaD] (relation type not given).

Genes
* MYRA21_2576: ABC-type transport system involved in resistance to organic solvents, periplasmic component [K02067]
* MYRA21_0672: ABC-type transport system involved in resistance to organic solvents, permease component [K02066]
* MYRA21_0673: ABC-type transport system involved in resistance to organic solvents, ATPase component [K02065]
* pstS (MYRA21_3046): ABC-type phosphate transport system, periplasmic component [K02040]
* pstC (MYRA21_3047): phosphate ABC transporter, permease protein PstC [K02037]
* pstA (MYRA21_3048): phosphate ABC transporter, permease protein PstA [K02038]
* pstB (MYRA21_3049): phosphate ABC transporter, ATP-binding protein [K02036; EC 7.3.2.1]
* MYRA21_1643: ABC-type transport system, involved in lipoprotein release, permease component [K09808]
* MYRA21_1905: ABC-type transport system, involved in lipoprotein release, permease component [K09808]
* MYRA21_3148: ABC-type antimicrobial peptide transport system, ATPase component [K09810; EC 7.6.2.-]
* MYRA21_0158: putative permease YjgP/YjgQ family [K07091]
* MYRA21_0299: putative permease [K11720]
* MYRA21_0398: ABC-type (unclassified) transport system, ATPase component [K06861; EC 7.5.2.5]
* MYRA21_3253: ABC-2 family transporter protein [K19341]
* MYRA21_3252: ABC-type multidrug transport system, ATPase component [K19340]
* ftsX (MYRA21_1706): Cell division protein FtsX [K09811]
* MYRA21_2473: putative ATPase involved in cell division [K09812]
* MYRA21_3584: ABC-type multidrug transport system, ATPase and permease component [K14698; EC 7.-.-.-]
* MYRA21_3583: ABC-type multidrug transport system, ATPase and permease component [K14699; EC 7.-.-.-]
* MYRA21_0247: ABC-type multidrug transport system, ATPase and permease component [K11085; EC 7.5.2.6]
* MYRA21_2112: ABC-type multidrug transport system, ATPase and permease [K18889]
* MYRA21_1982: ABC-type multidrug transport system, ATPase and permease [K18890]
